Organism: Curtobacterium flaccumfaciens. Proteins placed by automatic annotation (unreviewed entries).

Member: glycerol-3-phosphate dehydrogenase [NAD(P)(+)] (EC 1.1.1.94); glycerol-3-phosphate dehydrogenase (NAD(+)) (EC 1.1.1.8). Genes: gpsA (EDF64_10334, A0A4V3BL26)
  sn-glycerol 3-phosphate + NAD(+) = dihydroxyacetone phosphate + NADH + H(+) [RHEA:11092]
  sn-glycerol 3-phosphate + NADP(+) = dihydroxyacetone phosphate + NADPH + H(+) [RHEA:11096]

Pathway: glycerophospholipid metabolism (membrane lipid metabolism) in Curtobacterium flaccumfaciens.
